One subsystem of 16bestgem Nannochloropsis gaditana, a genome-scale metabolic model of Microchloropsis gaditana: 3 reactions and 7 genes.

- UTP + N-acetyl-α-D-glucosamine 1-phosphate + H+ → UDP-N-acetyl-α-D-glucosamine + diphosphate in the cytosol. udp-n-acetylglucosamine pyrophosphorylase, encoded by (Naga_100071g9) or (Naga_100309g5) or (Naga_100003g178) or (Naga_100071g9 and Naga_100003g178) or (Naga_100283g3).
- UDP-N-acetyl-α-D-glucosamine + phosphoenolpyruvate → UDP-N-acetyl-α-D-glucosamine-enolpyruvate + phosphate in the cytosol. UDP-N-acetylglucosamine transferase, encoded by (Naga_100018g10) or (Naga_100047g31).
- GlcNAc-1,6-anhMurNAc-L-Ala-γ-D-Glu-DAP-D-Ala + H2O → N-acetyl-β-D-glucosamine-1,6-anhydro-N-acetyl-β-D-muramate + L-alanyl-γ-D-glutamyl-meso-2,6-diaminopimeloyl-D-alanine in the cytosol. N-acetylmuramic acid L-alanine amidase, encoded by Naga_100850g2.

Genes: Naga_100071g9, Naga_100309g5, Naga_100003g178, Naga_100283g3, Naga_100850g2, Naga_100018g10, Naga_100047g31

Subsystem: peptidoglycan recycling I